Organism: Lachancea quebecensis. Proteins placed by automatic annotation (unreviewed entries).

Other members. Genes: LAQU0_S01e10220g (A0A0P1KL29)

Pathway: fatty acid beta-oxidation (lipid metabolism) in Lachancea quebecensis.
